AGORA2 Eubacterium rectale ATCC 33656: Arginine and proline metabolism
Organism: Eubacterium rectale ATCC 33656
18 reactions and 18 genes.

1. 5-deoxyadenosine nuclosidase
   5-Deoxyadenosine + H2O -> 5-deoxyribose + Adenine  (cytosol)

2. acetylglutamate kinase, EC 2.7.2.8
   N-acetyl-L-glutamate(2-) + ATP -> N-acetyl-L-gamma-glutamyl phosphate(3-) + ADP  (cytosol)
   Genes: 515619.6.1361.peg or 515619.6.998_19_1.peg

3. acetylornithine transaminase, EC 2.6.1.11
   N(2)-acetyl-L-ornithine + 2-Oxoglutarate <-> 2-acetamido-5-oxopentanoate + L-glutamate  (cytosol)
   Genes: 515619.6.1360_7.peg

4. glutamate 5-kinase, EC 2.7.2.11
   ATP + L-glutamate -> ADP + L-Glutamate 5-phosphate  (cytosol)
   Genes: 515619.6.1397.peg

5. Adenosylmethionine Decarboxylase, EC 4.1.1.50
   S-Adenosyl-L-methionine + H+ <-> S-Adenosylmethioninamine + CO2  (cytosol)

6. amidase, EC 3.5.1.4
   4-Guanidinobutanamide + H2O -> 4-Guanidinobutanoate + Ammonium  (cytosol)
   Genes: 515619.16.peg.3040

7. amidase, EC 3.5.1.4
   H2O + 2-Phenylacetamide -> Ammonium + phenylacetate  (cytosol)
   Genes: 515619.16.peg.3040

8. amidase, EC 3.5.1.4
   Acetamide + H2O -> Acetate + Ammonium  (cytosol)
   Genes: 515619.16.peg.3040

9. amidase, EC 3.5.1.4
   Acrylamide + H2O -> acrylate + Ammonium  (cytosol)
   Genes: 515619.16.peg.3040

10. arginine decarboxylase, EC 4.1.1.19
   L-arginine + H+ -> agmatinium(2+) + CO2  (cytosol)
   Genes: 515619.16.peg.2987 or 515619.16.peg.3045

11. Agmantine deiminase, EC 3.5.3.12
   agmatinium(2+) + H2O -> N-Carbamoylputrescine + Ammonium  (cytosol)
   Genes: 515619.16.peg.3041

12. N-Carbamoylputrescine amidase, EC 3.5.1.53
   H2O + 2 H+ + N-Carbamoylputrescine -> CO2 + Ammonium + Putrescine  (cytosol)
   Genes: 515619.16.peg.3040

13. Carbamate kinase
   ATP + CO2 + Ammonium -> ADP + Carbamoyl phosphate + 2 H+  (cytosol)
   Genes: 515619.16.peg.2374

14. N-acetylornithine carbamoyltransferase, EC 2.1.3.9
   N(2)-acetyl-L-ornithine + Carbamoyl phosphate -> N-Acetyl-L-citrulline + phosphate  (cytosol)
   Genes: 657318.4.peg.2732

15. L-Erythro-4-Hydroxyglutamate:2-Oxoglutarate Aminotransferase, EC 2.6.1.1
   2-Oxoglutarate + erythro-4-hydroxy-L-glutamate(1-) -> 4-hydroxy-2-oxoglutarate(2-) + L-glutamate  (cytosol)
   Genes: 515619.16.peg.2739 or 515619.16.peg.2127 or 515619.16.peg.502 or 515619.16.peg.1232 or 515619.16.peg.2099

16. methylthioadenosine nucleosidase, EC 3.2.2.16
   5-Methylthioadenosine + H2O -> 5-Methylthio-D-ribose + Adenine  (cytosol)
   Genes: 515619.16.peg.2371 and 515619.16.peg.2371

17. L-ProlineNADP+ 5-oxidoreductase, EC 1.5.1.2
   NADP+ + L-proline <-> 1-Pyrroline-5-carboxylate + 2 H+ + NADPH  (cytosol)
   Genes: 657318.4.peg.2054

18. L-ProlineNAD+ 5-Oxidoreductase, EC 1.5.1.2, 1.5.99.8
   NAD+ + L-proline -> 1-Pyrroline-5-carboxylate + 2 H+ + NADH  (cytosol)
   Genes: 515619.16.peg.1069